UDP-alpha-D-glucuronate biosynthesis in Metallosphaera sedula DSM 5348

Class: Nucleotide-sugar biosynthesis. Proteins placed by automatic annotation (unreviewed entries).

Sub-pathway: UDP-alpha-D-glucuronate from UDP-alpha-D-glucose
Step 1 of 1: UDP-glucose 6-dehydrogenase (EC 1.1.1.22). Genes: Msed_1810 (A4YHR2)
  UDP-alpha-D-glucose + 2 NAD(+) + H2O = UDP-alpha-D-glucuronate + 2 NADH + 3 H(+) [RHEA:23596]
